Organism: Solanum tuberosum
Source: MapMan bin assignment (Mercator4 v7, UniTato)

Genes assigned to this bin (1):
- Soltu.DM.08G006210

MapMan bin: 27 > 6 > 1 > 1 > 3 > 3
Identifier: 27.6.1.1.3.3
Parent bin: 27 > 6 > 1 > 1 > 3
